A KEGG organism pathway
Organism: Fervidobacterium nodosum (Prokaryotes > Bacteria > Thermotogota > Fervidobacterium)
The steps and any description are KEGG's general ones. This genome's genes are matched to them by orthology.

## Genes
- Fnod_1588: D-alanine--D-alanine ligase [K01921; EC 6.3.2.4]
- Fnod_1025: alanine racemase [K01775; EC 5.1.1.1]
- Fnod_0444: UDP-N-acetylmuramoylalanyl-D-glutamyl-2,6-diaminopimelate--D-alanyl-D-alanyl ligase [K01929; EC 6.3.2.10]
- Fnod_0443: phospho-N-acetylmuramoyl-pentapeptide-transferase [K01000; EC 2.7.8.13]
- Fnod_1222: Undecaprenyldiphospho-muramoylpentapeptide beta-N-acetylglucosaminyltransferase [K02563; EC 2.4.1.227]

This pathway is Vancomycin resistance - Fervidobacterium nodosum.
KEGG pathway fno01502
Class: Human Diseases > Drug resistance: antimicrobial
